A KEGG organism pathway
Organism: Streptomyces lunaelactis (Prokaryotes > Bacteria > Actinomycetota > Streptomyces)
The steps and any description are KEGG's general ones. This genome's genes are matched to them by orthology.

## Reactions
Daidzin => Daidzein. Daidzin + H2O <=> Daidzein + beta-D-Glucose (R13051, EC 3.2.1.21). Catalysed by beta-glucosidase: SLUN_12120, SLUN_28030; beta-glucosidase: SLUN_14345, SLUN_31020, SLUN_34010, SLUN_34735.
Genistin => Genistein. Genistin + H2O <=> Genistein + beta-D-Glucose (R13052, EC 3.2.1.21). Catalysed by beta-glucosidase: SLUN_12120, SLUN_28030; beta-glucosidase: SLUN_14345, SLUN_31020, SLUN_34010, SLUN_34735.
Rutin => Isoquercitrin. Rutin + H2O <=> Isoquercitrin + beta-L-Rhamnose (R13063, EC 3.2.1.40). Catalysed by alpha-L-rhamnosidase: SLUN_03640.
Isoquercitrin => Quercetin. Isoquercitrin + H2O <=> Quercetin + beta-D-Glucose (R13065, EC 3.2.1.21). Catalysed by beta-glucosidase: SLUN_12120, SLUN_28030; beta-glucosidase: SLUN_14345, SLUN_31020, SLUN_34010, SLUN_34735.
Naringin => Naringenin 7-O-beta-D-glucoside. Naringin + H2O <=> Naringenin 7-O-beta-D-glucoside + beta-L-Rhamnose (R13064, EC 3.2.1.40). Catalysed by alpha-L-rhamnosidase: SLUN_03640.
Naringenin 7-O-beta-D-glucoside => Naringenin. Naringenin 7-O-beta-D-glucoside + H2O <=> Naringenin + beta-D-Glucose (R13081, EC 3.2.1.21). Catalysed by beta-glucosidase: SLUN_12120, SLUN_28030; beta-glucosidase: SLUN_14345, SLUN_31020, SLUN_34010, SLUN_34735.

The pathway described above: Degradation of flavonoids - Streptomyces lunaelactis
KEGG pathway slk00946
Class: Metabolism > Biosynthesis of other secondary metabolites

Flavonoids are polyphenolic compounds with the C6-C3-C6 skeleton structure. Natural flavonoids, including their O-glycoside and C-glycoside forms, are synthesized as plant secondary metabolites and thus ubiquitously found in foods of plant origin. Because of the potential health benefits of dietary flavonoids, there has been much interest in characterizing the involvement of gut microbiome and identifying key metabolites and their interactions. For example, equol metabolized from soy products is known to have estrogenic activity.
